Ether lipid biosynthesis in Rotaria magnacalcarata

Class: Glycerolipid metabolism. Proteins placed by automatic annotation (unreviewed entries).

Member: alkylglycerone-phosphate synthase (EC 2.5.1.26). Genes: OVN521_LOCUS17764 (A0A816YYM5)
  a long chain fatty alcohol + a 1-acylglycerone 3-phosphate = a 1-O-alkylglycerone 3-phosphate + a long-chain fatty acid + H(+) [RHEA:36171]
